Organism: Rhodovastum atsumiense G2-11, genome GCF_937425535.1 (Alphaproteobacteria); 6 of 8 orthologous groups of one pathway present.

- Zwf, Glucose-6-phosphate dehydrogenase (COG0364; EC 1.1.1.49): NBY65_RS02695 (WP_150041841.1, 501 aa), NBY65_RS06155 (WP_150038256.1, 513 aa), NBY65_RS23370 (WP_150044272.1, 490 aa)
  D-glucose 6-phosphate + NADP(+) = 6-phospho-D-glucono-1,5-lactone + NADPH + H(+)
- Rpe, Ribulose-5-phosphate 3-epimerase (COG0036; EC 5.1.3.1): NBY65_RS15515 (WP_150039190.1, 224 aa)
  D-ribulose 5-phosphate = D-xylulose 5-phosphate
- RpiA, Ribose 5-phosphate isomerase A (COG0120; EC 5.3.1.6): NBY65_RS10210 (WP_150045657.1, 244 aa)
  aldehydo-D-ribose 5-phosphate = D-ribulose 5-phosphate
- RpiB, Ribose 5-phosphate isomerase B (COG0698; EC 5.3.1.6): NBY65_RS03390 (WP_150044843.1, 149 aa), NBY65_RS22250 (WP_150043632.1, 150 aa)
  aldehydo-D-ribose 5-phosphate = D-ribulose 5-phosphate
- TktA, Transketolase (COG0021; EC 2.2.1.1): NBY65_RS06170 (WP_203330328.1, 698 aa), NBY65_RS07600 (WP_150041923.1, 678 aa), NBY65_RS15540 (WP_150039195.1, 663 aa), NBY65_RS27910 (WP_150038852.1, 657 aa)
  D-sedoheptulose 7-phosphate + D-glyceraldehyde 3-phosphate = aldehydo-D-ribose 5-phosphate + D-xylulose 5-phosphate
- TalB, Transaldolase (COG0176; EC 2.2.1.2): NBY65_RS06165 (WP_150038252.1, 380 aa), NBY65_RS08795 (WP_150042492.1, 223 aa)
  D-sedoheptulose 7-phosphate + D-glyceraldehyde 3-phosphate = D-erythrose 4-phosphate + beta-D-fructose 6-phosphate
Not found in this genome: Pgl (COG0363), Gnd (COG0362)

Pathway or system: Pentose phosphate pathway.
